Clusters of the STRING functional association network
Organism: Ovis aries

Mostly uncharacterized, incl. Neuropeptide B/W receptor family, and ADAMTS/ADAMTS-like, cysteine-rich domain 3: W5NRL9_SHEEP, XAF1, WSCD1, SDF2, ADAMTSL2, W5P0X7_SHEEP, ADAMTS10, ZNF445, W5P3M7_SHEEP, NPBWR2, SEZ6, ZNF397, ZBTB18, DUSP18, KCNT2, ABHD16B, FNDC11, SLC8A2, SLC6A1, FIBIN, SUSD5, GLT8D2, LRCH2, CSRP1, NPBWR1
Mixed, incl. Neuropeptide B/W receptor family, and Atypical dual specificity phosphatase, subfamily B: W5NRL9_SHEEP, WSCD1, SDF2, W5P3M7_SHEEP, NPBWR2, SEZ6, DUSP18, KCNT2, ABHD16B, FNDC11, LRCH2, CSRP1, NPBWR1
Mixed, incl. Neuropeptide B/W receptor family, and Atypical dual specificity phosphatase, subfamily B: WSCD1, SDF2, W5P3M7_SHEEP, SEZ6, DUSP18, KCNT2, NPBWR1
Mixed, incl. Neuropeptide B/W receptor family, and Serine aminopeptidase, S33: W5NRL9_SHEEP, NPBWR2, ABHD16B, FNDC11, LRCH2, CSRP1
Mostly uncharacterized, incl. Pectin metabolic process, and Gamma-aminobutyric acid import: XAF1, ADAMTSL2, W5P0X7_SHEEP, ADAMTS10, ZNF445, ZNF397, ZBTB18, SLC8A2, SLC6A1, FIBIN, SUSD5, GLT8D2
Mixed, incl. Pectin metabolic process, and Gamma-aminobutyric acid import: XAF1, ADAMTSL2, SLC8A2, SLC6A1, FIBIN, SUSD5, GLT8D2
Mixed, incl. Regulation of genetic imprinting, and PLAC (protease and lacunin) domain: W5P0X7_SHEEP, ADAMTS10, ZNF445, ZNF397, ZBTB18
Mostly uncharacterized, incl. G2F domain, and Transmembrane protein 121: LOC101107492, WDR89, W5NTH5_SHEEP, DISP3, HEPHL1, VWCE-2, ANGPTL7, AOAH, SH2D4A, ZNF536, TIAM2, CERS6, CCN5, SPINK7, ITGBL1, HMCN1, CSRNP3, C11orf58, KCNH7, ASPG, W5PBR3_SHEEP, W5PCB0_SHEEP, NXNL2, TMEM179, HMCN2, W5PFZ2_SHEEP, DUPD1, W5PGB1_SHEEP, SLITRK4, DOCK5, LYZL6, CCDC15, OR6F1, OR11L1, VWCE, TBX19, GPR142, W5PU53_SHEEP, IFI30, EFCAB12, MS4A8, TSPAN5, ORMDL1, CILP, FKBP1A, TMEM121, SULT4A1, MPV17, CDPF1
Mostly uncharacterized, incl. G2F domain, and TIAM1, CC-Ex domain: LOC101107492, WDR89, DISP3, HEPHL1, ANGPTL7, AOAH, SH2D4A, ZNF536, TIAM2, CERS6, CCN5, SPINK7, ITGBL1, HMCN1, CSRNP3, C11orf58, KCNH7, W5PCB0_SHEEP, NXNL2, HMCN2, W5PFZ2_SHEEP, DUPD1, SLITRK4, LYZL6, CCDC15, OR6F1, OR11L1, TBX19, GPR142, IFI30, MS4A8, TSPAN5, ORMDL1, CILP, FKBP1A, SULT4A1, MPV17, CDPF1
Mostly uncharacterized, incl. G2F domain, and TIAM1, CC-Ex domain: LOC101107492, WDR89, DISP3, HEPHL1, ANGPTL7, ZNF536, TIAM2, CERS6, CCN5, SPINK7, ITGBL1, CSRNP3, KCNH7, NXNL2, HMCN2, W5PFZ2_SHEEP, DUPD1, SLITRK4, MS4A8, CILP, FKBP1A, SULT4A1, MPV17, CDPF1
Mostly uncharacterized, incl. G2F domain, and TIAM1, CC-Ex domain: LOC101107492, DISP3, HEPHL1, ANGPTL7, ZNF536, TIAM2, CERS6, CCN5, SPINK7, ITGBL1, CSRNP3, KCNH7, NXNL2, HMCN2, SLITRK4, CILP, SULT4A1, MPV17
Mostly uncharacterized, incl. G2F domain, and Mpv17/PMP22: LOC101107492, HEPHL1, ANGPTL7, CCN5, SPINK7, ITGBL1, CSRNP3, NXNL2, HMCN2, SLITRK4, CILP, MPV17
Mixed, incl. G2F domain, and Cysteine/serine-rich nuclear protein family: HEPHL1, CSRNP3, NXNL2, HMCN2, SLITRK4
Mixed, incl. TIAM1, CC-Ex domain, and Potassium channel, voltage-dependent, ERG: DISP3, ZNF536, TIAM2, CERS6, KCNH7, SULT4A1
Mixed, incl. Cytochrome P450, E-class, group I, CYP2J-like, and FK506 binding: WDR89, W5PFZ2_SHEEP, DUPD1, MS4A8, FKBP1A, CDPF1
Mostly uncharacterized, incl. G2F domain, and GDSL lipase/esterase: AOAH, SH2D4A, HMCN1, C11orf58, W5PCB0_SHEEP, LYZL6, CCDC15, OR6F1, OR11L1, TBX19, GPR142, IFI30, TSPAN5, ORMDL1
Mixed, incl. Positive regulation of histone H3-K9 dimethylation, and SPOTS complex: W5PCB0_SHEEP, OR6F1, OR11L1, TBX19, ORMDL1
Mixed, incl. G2F domain, and GDSL lipase/esterase: AOAH, HMCN1, C11orf58, LYZL6, GPR142, TSPAN5
Mixed, incl. Transmembrane protein 121, and L-asparaginase, C-terminal: W5NTH5_SHEEP, VWCE-2, ASPG, W5PBR3_SHEEP, TMEM179, W5PGB1_SHEEP, DOCK5, VWCE, EFCAB12, TMEM121
L-asparaginase, C-terminal, and Transmembrane protein 121: ASPG, W5PBR3_SHEEP, TMEM179, W5PGB1_SHEEP, DOCK5
Mixed, incl. Transmembrane protein 121, and MAM domain: W5NTH5_SHEEP, VWCE-2, VWCE, EFCAB12, TMEM121
Mixed, incl. Aryl sulfotransferase activity, and Sulfotransferase domain: SULT1C2, SULT1C4, JTB, KIAA1217, LOC101114075, HARBI1, LOC114118271, W5PDP3_SHEEP, W5PHB2_SHEEP, W5PHG9_SHEEP, W5PQU9_SHEEP, CA11, SHPK
Aryl sulfotransferase activity, and Sulfotransferase domain: SULT1C2, SULT1C4, LOC101114075, W5PHB2_SHEEP, CA11
Mixed, incl. Mitotic cytokinesis, and Embryonic skeletal system development: JTB, KIAA1217, LOC114118271, W5PDP3_SHEEP, W5PQU9_SHEEP
Mostly uncharacterized, incl. Adipokinetic hormone binding, and Sprouty: RGR, DOK4, SLC35D3, FAM199X, PRAP1, RARRES2, RBP3, OLFM1, W5NWU8_SHEEP, NUPR1, LZTS3, CMKLR1, ETV4, TP53INP1, ZNF484, JAZF1, W5PHA0_SHEEP, CLUL1, PLAC9, PNMA8A, OTOP3, RNF6, RHBDD2, CCRL2, SMCO4, PCDH10, HMBOX1, MTFR2, TMEM184B, COQ10B, DUSP6, NR2C1, SPRY1, TMEM230, SPRY2, NR2C2, ISLR, LARP6, CSNK1G3, ZNF786, ZBTB26, C1QTNF6, PNKD, GPR1, W5QG26_SHEEP, USP3
Mostly uncharacterized, incl. Adipokinetic hormone binding, and Sprouty: RGR, DOK4, SLC35D3, FAM199X, PRAP1, RARRES2, RBP3, OLFM1, W5NWU8_SHEEP, NUPR1, LZTS3, CMKLR1, ETV4, TP53INP1, JAZF1, W5PHA0_SHEEP, CLUL1, PLAC9, PNMA8A, OTOP3, RNF6, RHBDD2, CCRL2, SMCO4, PCDH10, TMEM184B, DUSP6, NR2C1, SPRY1, TMEM230, SPRY2, NR2C2, ISLR, LARP6, C1QTNF6, PNKD, GPR1, W5QG26_SHEEP, USP3
Mostly uncharacterized, incl. Sprouty, and DOR family: SLC35D3, W5NWU8_SHEEP, NUPR1, ETV4, TP53INP1, JAZF1, W5PHA0_SHEEP, PNMA8A, RNF6, RHBDD2, SMCO4, PCDH10, DUSP6, SPRY1, TMEM230, SPRY2, NR2C2, LARP6, PNKD, USP3
Mixed, incl. Sprouty, and DOR family: SLC35D3, W5NWU8_SHEEP, NUPR1, ETV4, TP53INP1, JAZF1, RNF6, RHBDD2, DUSP6, SPRY1, SPRY2, NR2C2, LARP6, USP3
Mixed, incl. Lupus La protein, and UDP-glucuronic acid transmembrane transport: SLC35D3, W5NWU8_SHEEP, JAZF1, RNF6, NR2C2, LARP6
Mixed, incl. Cadherin domain, and Hydroxyacylglutathione hydrolase: PNMA8A, SMCO4, PCDH10, TMEM230, PNKD
Mostly uncharacterized, incl. Adipokinetic hormone binding, and Clusterin, C-terminal: RGR, DOK4, FAM199X, PRAP1, RARRES2, RBP3, OLFM1, LZTS3, CMKLR1, CLUL1, PLAC9, OTOP3, CCRL2, TMEM184B, NR2C1, ISLR, C1QTNF6, GPR1, W5QG26_SHEEP
Mostly uncharacterized, incl. Clusterin, C-terminal, and Neurogenesis glycoprotein: RGR, RARRES2, RBP3, OLFM1, CLUL1, PLAC9, OTOP3, CCRL2, NR2C1, ISLR, C1QTNF6, GPR1
Mixed, incl. Clusterin, C-terminal, and Neurogenesis glycoprotein: RGR, RBP3, OLFM1, CLUL1, OTOP3, NR2C1
Mixed, incl. Adipokinetic hormone binding, and DOK4/5/6, PH domain: DOK4, PRAP1, LZTS3, CMKLR1, TMEM184B
Mixed, incl. Casein kinase 1 gamma C terminal, and Cro/C1-type helix-turn-helix domain: ZNF484, HMBOX1, MTFR2, COQ10B, CSNK1G3, ZNF786, ZBTB26
Mixed, incl. The ELM2 (Egl-27 and MTA1 homology 2) domain is a small domain of unknown function. It is found in the MTA1 protein that is part of the NuRD complex PUBMED:10226007. The domain is usually found to the N terminus of a myb-like DNA binding domain SANT ..., and Regulation of alternative mRNA splicing, via spliceosome: CCDC51, ELMSAN1, VILL, W5NTD3_SHEEP, IPP, W5NX46_SHEEP, TRERF1, TMEM88B, CNBP, MBNL1, JAKMIP2, SORBS1, JAKMIP1, DNTTIP1, PCBP4, KBTBD2, W5PBQ6_SHEEP, VAT1L, ZSWIM4, RASEF, TMEM65, SUGP2, ARMCX1, IP6K3, UBXN8, W5PMM9_SHEEP, C5AR2, ZNF541, FRMD5, RBM24, W5PRW7_SHEEP, MBNL3, CELF5, CYB561A3, ADM5, EPM2AIP1, ZNF2, CLCN1, CNTROB, GIN1, CEP97, RBFOX2, W5QC75_SHEEP, MYEF2, TTC9
Mostly uncharacterized, incl. JAKMIP CC3 domain, and CELF-3/4/5/6, RNA recognition motif 1: VILL, W5NTD3_SHEEP, TMEM88B, CNBP, MBNL1, JAKMIP2, SORBS1, JAKMIP1, PCBP4, W5PBQ6_SHEEP, VAT1L, ZSWIM4, RASEF, TMEM65, SUGP2, ARMCX1, IP6K3, UBXN8, W5PMM9_SHEEP, C5AR2, FRMD5, RBM24, W5PRW7_SHEEP, MBNL3, CELF5, ADM5, EPM2AIP1, ZNF2, CLCN1, GIN1, W5QC75_SHEEP, MYEF2, TTC9
Mostly uncharacterized, incl. SoHo domain, and Opsonin receptor activity: CNBP, MBNL1, SORBS1, ZSWIM4, RASEF, TMEM65, SUGP2, ARMCX1, UBXN8, C5AR2, FRMD5, W5PRW7_SHEEP, MBNL3, ADM5, ZNF2, CLCN1, GIN1, MYEF2, TTC9
Mixed, incl. SoHo domain, and SURP and G-patch domain-containing protein 1/2: CNBP, MBNL1, SORBS1, SUGP2, UBXN8, MBNL3, ZNF2, CLCN1, GIN1, MYEF2
Mixed, incl. SoHo domain, and Regulation of mRNA stability involved in response to oxidative stress: MBNL1, SORBS1, ZNF2, CLCN1, MYEF2
